L-homocysteine biosynthesis in Mycobacterium sherrisii

Class: Amino-acid biosynthesis. Proteins placed by automatic annotation (unreviewed entries).

Sub-pathway: L-homocysteine from S-adenosyl-L-homocysteine
Step 1 of 1: adenosylhomocysteinase (EC 3.13.2.1). Genes: ahcY (BHQ21_22855, A0A1E3SIH0)
  S-adenosyl-L-homocysteine + H2O = L-homocysteine + adenosine [RHEA:21708]
